Galactose metabolism - Streptococcus thermophilus MN-ZLW-002
KEGG pathway stw00052
Organism: Streptococcus thermophilus MN-ZLW-002 (Prokaryotes > Bacteria > Bacilli > Streptococcus)
Genes are placed on KEGG's reference pathway by orthology. The organism may not use every step.
Class: Metabolism > Carbohydrate metabolism

Galactose degradation, Leloir pathway, galactose => alpha-D-glucose-1P (module M00632, complete in this genome)
1) D-Galactose <=> alpha-D-Galactose (R10619, EC 5.1.3.3). Catalysed by aldose 1-epimerase: Y1U_C1307.
2) alpha-D-Galactose => alpha-D-Galactose 1-phosphate. ATP + alpha-D-Galactose <=> ADP + alpha-D-Galactose 1-phosphate (R01092, EC 2.7.1.6). Catalysed by galactokinase: Y1U_C1310.
3) alpha-D-Galactose 1-phosphate + UDP-glucose <=> UDP-alpha-D-galactose + D-Glucose 1-phosphate. UDP-glucose + alpha-D-Galactose 1-phosphate <=> D-Glucose 1-phosphate + UDP-alpha-D-galactose (R00955, EC 2.7.7.12). Catalysed by UDPglucose--hexose-1-phosphate uridylyltransferase: Y1U_C1309.
4) UDP-alpha-D-galactose <=> UDP-glucose. UDP-glucose <=> UDP-alpha-D-galactose (R00291, EC 5.1.3.2). Catalysed by UDP-glucose 4-epimerase: Y1U_C1308, Y1U_C1272, Y1U_C0761.

Further reactions
* UDP-alpha-D-galactose <=> UDP-alpha-D-galactofuranose (R00505, EC 5.4.99.9). Catalysed by UDP-galactopyranose mutase: Y1U_C0822.
* D-Tagatose 6-phosphate <=> D-Tagatose 1,6-bisphosphate. D-Tagatose 6-phosphate + ATP <=> D-Tagatose 1,6-bisphosphate + ADP (R03236, EC 2.7.1.11). Catalysed by 6-phosphofructokinase 1: Y1U_C1100.
* D-Tagatose 6-phosphate <=> D-Tagatose 1,6-bisphosphate. CTP + D-Tagatose 6-phosphate <=> CDP + D-Tagatose 1,6-bisphosphate (R03237, EC 2.7.1.11). Catalysed by 6-phosphofructokinase 1: Y1U_C1100.
* D-Tagatose 6-phosphate <=> D-Tagatose 1,6-bisphosphate. UTP + D-Tagatose 6-phosphate <=> UDP + D-Tagatose 1,6-bisphosphate (R03238, EC 2.7.1.11). Catalysed by 6-phosphofructokinase 1: Y1U_C1100.
* D-Tagatose 6-phosphate <=> D-Tagatose 1,6-bisphosphate. ITP + D-Tagatose 6-phosphate <=> IDP + D-Tagatose 1,6-bisphosphate (R03239, EC 2.7.1.11). Catalysed by 6-phosphofructokinase 1: Y1U_C1100.
* Lactose => alpha-D-Glucose + D-Galactose. Lactose + H2O <=> alpha-D-Glucose + D-Galactose (R01678, EC 3.2.1.23). Catalysed by beta-galactosidase: Y1U_C1305.
* alpha-D-Glucose <=> alpha-D-Glucose 6-phosphate. ATP + alpha-D-Glucose <=> ADP + alpha-D-Glucose 6-phosphate (R01786, EC 2.7.1.2). Catalysed by glucokinase: Y1U_C0695.
* Galactan => D-Galactose. Galactan + H2O <=> D-Galactose + Galactan (R01105, EC 3.2.1.23). Catalysed by beta-galactosidase: Y1U_C1305.
* Sucrose => D-Glucose + D-Fructose. Sucrose + H2O <=> D-Fructose + D-Glucose (R00801, EC 3.2.1.26). Catalysed by beta-fructofuranosidase: Y1U_C1625.
* Raffinose => Melibiose. Raffinose + H2O <=> Melibiose + D-Fructose (R02410, EC 3.2.1.26). Catalysed by beta-fructofuranosidase: Y1U_C1625.
* Stachyose => D-Gal alpha 1->6D-Gal alpha 1->6D-Glucose. Stachyose + H2O <=> D-Gal alpha 1->6D-Gal alpha 1->6D-Glucose + D-Fructose (R03635, EC 3.2.1.26). Catalysed by beta-fructofuranosidase: Y1U_C1625.
* D-Glucose 1-phosphate <=> UDP-glucose. UTP + D-Glucose 1-phosphate <=> Diphosphate + UDP-glucose (R00289, EC 2.7.7.9). Catalysed by UTP--glucose-1-phosphate uridylyltransferase: Y1U_C1720.
* D-Glucose 1-phosphate <=> alpha-D-Glucose 6-phosphate (R00959, EC 5.4.2.2). Catalysed by phosphoglucomutase: Y1U_C1071.

Modules complete in this genome
* Galactose degradation, Leloir pathway, galactose => alpha-D-glucose-1P (M00632)
* UDP-Gal biosynthesis, Gal => UDP-Gal (M00554)
* UDP-Galf biosynthesis, UDP-Glc => UDP-Galf (M01004)
